Organism: Novosphingobium mathurense. Proteins placed by automatic annotation (unreviewed entries).

Sub-pathway: UDP from UMP (UMPK route)
Step 1 of 1: UMP kinase (EC 2.7.4.22). Genes: pyrH (SAMN06295987_10858, A0A1U6IKM5)
  UMP + ATP = UDP + ADP [RHEA:24400]

Sub-pathway: CTP from UDP
Step 2 of 2: CTP synthase (glutamine hydrolyzing) (EC 6.3.4.2). Genes: pyrG (SAMN06295987_101919, A0A1U6GZP1)
  UTP + L-glutamine + ATP + H2O = CTP + L-glutamate + ADP + phosphate + 2 H(+) [RHEA:26426]
  UTP + NH4(+) + ATP = CTP + ADP + phosphate + 2 H(+) [RHEA:16597]
  L-glutamine + H2O = L-glutamate + NH4(+) [RHEA:15889]

Pathway: CTP biosynthesis via de novo pathway (pyrimidine metabolism) in Novosphingobium mathurense.
